(R)-pantothenate biosynthesis in Parahaliea maris

Class: Cofactor biosynthesis. Proteins placed by automatic annotation (unreviewed entries).

Sub-pathway: (R)-pantoate from 3-methyl-2-oxobutanoate
Step 1 of 2: 3-methyl-2-oxobutanoate hydroxymethyltransferase (EC 2.1.2.11). Genes: panB (FV139_02865, A0A5C9A684)
  (6R)-5,10-methylene-5,6,7,8-tetrahydrofolate + 3-methyl-2-oxobutanoate + H2O = 2-dehydropantoate + (6S)-5,6,7,8-tetrahydrofolate [RHEA:11824]
Step 2 of 2: 2-dehydropantoate 2-reductase (EC 1.1.1.169). Genes: FV139_02035 (A0A5C9A9H0)
  (R)-pantoate + NADP(+) = 2-dehydropantoate + NADPH + H(+) [RHEA:16233]

Sub-pathway: (R)-pantothenate from (R)-pantoate and beta-alanine
Step 1 of 1: pantoate--beta-alanine ligase (AMP-forming) (EC 6.3.2.1). Genes: panC (FV139_02870, A0A5C9A6Z1)
  (R)-pantoate + beta-alanine + ATP = (R)-pantothenate + AMP + diphosphate + H(+) [RHEA:10912]
